L-serine biosynthesis in Yarrowia lipolytica CLIB122

Class: Amino-acid biosynthesis. Proteins placed by automatic annotation (unreviewed entries).

Sub-pathway: L-serine from 3-phospho-D-glycerate
Step 1 of 3: phosphoglycerate dehydrogenase (EC 1.1.1.95); 2-oxoglutarate reductase (EC 1.1.1.399). Genes: YALI0_F09966g (Q6C284)
  (2R)-3-phosphoglycerate + NAD(+) = 3-phosphooxypyruvate + NADH + H(+) [RHEA:12641]
  (R)-2-hydroxyglutarate + NAD(+) = 2-oxoglutarate + NADH + H(+) [RHEA:49612]
Step 2 of 3: phosphoserine transaminase (EC 2.6.1.52). Genes: YALI0_F06468g (Q6C2N1)
  O-phospho-L-serine + 2-oxoglutarate = 3-phosphooxypyruvate + L-glutamate [RHEA:14329]
  4-(phosphooxy)-L-threonine + 2-oxoglutarate = (R)-3-hydroxy-2-oxo-4-phosphooxybutanoate + L-glutamate [RHEA:16573]

Not placed at a step:
Other members. Genes: YALI0_B20438g (Q6CDX6)
